Organism: Pseudoselenomonas ruminis. Proteins placed by automatic annotation (unreviewed entries).

Sub-pathway: 5-aminolevulinate from L-glutamyl-tRNA(Glu)
Step 1 of 2: glutamyl-tRNA reductase (EC 1.2.1.70). Genes: hemA (FZ040_03915, A0A5D6W6J8)
  (S)-4-amino-5-oxopentanoate + tRNA(Glu) + NADP(+) = L-glutamyl-tRNA(Glu) + NADPH + H(+) [RHEA:12344]
Step 2 of 2: glutamate-1-semialdehyde 2,1-aminomutase (EC 5.4.3.8). Genes: hemL (FZ040_03895, A0A5D6WA66)
  (S)-4-amino-5-oxopentanoate = 5-aminolevulinate [RHEA:14265]

Sub-pathway: coproporphyrinogen-III from 5-aminolevulinate
Step 1 of 4: porphobilinogen synthase (EC 4.2.1.24). Genes: hemB (FZ040_03900, A0A5D6W7Y0)
  2 5-aminolevulinate = porphobilinogen + 2 H2O + H(+) [RHEA:24064]

Pathway: protoporphyrin-IX biosynthesis (porphyrin-containing compound metabolism) in Pseudoselenomonas ruminis.
